Protein ubiquitination in Erythranthe guttata

Class: Protein modification. Proteins placed by automatic annotation (unreviewed entries).

Member: peptidylprolyl isomerase (EC 5.2.1.8). Genes: MIMGU_mgv1a003283mg (A0A022RWS4)
  [protein]-peptidylproline (omega=180) = [protein]-peptidylproline (omega=0) [RHEA:16237]
Other members. Genes: MIMGU_mgv1a022051mg (A0A022PN78), MIMGU_mgv1a007252mg (A0A022PP67), MIMGU_mgv1a007124mg (A0A022PP86), MIMGU_mgv1a015014mg (A0A022PQ52), MIMGU_mgv1a002339mg (A0A022PQ59), MIMGU_mgv1a024628mg (A0A022PRS7), MIMGU_mgv1a004649mg (A0A022PTD3), MIMGU_mgv1a006189mg (A0A022PTP7), MIMGU_mgv1a019310mg (A0A022PU64), MIMGU_mgv1a025704mg (A0A022PUJ6), MIMGU_mgv1a026292mg (A0A022PUW4), MIMGU_mgv1a005394mg (A0A022PVR4), MIMGU_mgv1a008183mg (A0A022PWD2), MIMGU_mgv1a004464mg (A0A022PWD8), MIMGU_mgv1a004066mg (A0A022PWL4), MIMGU_mgv1a024730mg (A0A022PWW5), MIMGU_mgv1a018493mg (A0A022PX03), MIMGU_mgv1a025209mg (A0A022PX08), MIMGU_mgv1a025987mg (A0A022PXM7), MIMGU_mgv1a000737mg (A0A022PXV3), MIMGU_mgv1a026617mg (A0A022PZ32), MIMGU_mgv1a010131mg (A0A022PZJ2), MIMGU_mgv1a020651mg (A0A022Q0F5), MIMGU_mgv1a001539mg (A0A022Q0Z4), MIMGU_mgv1a003050mg (A0A022Q238), MIMGU_mgv1a022023mg (A0A022Q3G5), MIMGU_mgv1a020829mg (A0A022Q3H8), MIMGU_mgv1a005997mg (A0A022Q3M1), MIMGU_mgv1a021772mg (A0A022Q424), MIMGU_mgv1a027051mg (A0A022Q507), MIMGU_mgv1a004643mg (A0A022Q525), MIMGU_mgv1a0214192mg (A0A022Q5I7), MIMGU_mgv1a019339mg (A0A022Q739), MIMGU_mgv1a010986mg (A0A022Q7B0), MIMGU_mgv1a007705mg (A0A022Q7P4), MIMGU_mgv1a001434mg (A0A022Q7U5), MIMGU_mgv1a026838mg (A0A022Q8X8), MIMGU_mgv1a011878mg (A0A022Q951), MIMGU_mgv1a017770mg (A0A022Q977), MIMGU_mgv1a023566mg (A0A022Q9D9), MIMGU_mgv1a006755mg (A0A022Q9R4), MIMGU_mgv1a022384mg (A0A022QAD1), MIMGU_mgv1a019311mg (A0A022QAD6), MIMGU_mgv1a024336mg (A0A022QBD9), MIMGU_mgv1a018577mg (A0A022QBF1), MIMGU_mgv1a017690mg (A0A022QCX0), MIMGU_mgv1a025458mg (A0A022QDI9), MIMGU_mgv1a020826mg (A0A022QDU3), MIMGU_mgv1a001658mg (A0A022QE62), MIMGU_mgv1a003956mg (A0A022QE66), MIMGU_mgv1a026706mg (A0A022QF44), MIMGU_mgv1a018412mg (A0A022QF59), MIMGU_mgv1a000061mg (A0A022QF69), MIMGU_mgv1a026936mg (A0A022QGP9), MIMGU_mgv1a025461mg (A0A022QHD2), MIMGU_mgv1a027038mg (A0A022QHE9), MIMGU_mgv1a020170mg (A0A022QHX2), MIMGU_mgv1a011452mg (A0A022QIR0), MIMGU_mgv1a003699mg (A0A022QJ97), MIMGU_mgv1a002386mg (A0A022QKM2), MIMGU_mgv1a005968mg (A0A022QKV2), MIMGU_mgv1a005889mg (A0A022QL87), MIMGU_mgv11b016424mg (A0A022QL98), MIMGU_mgv1a018747mg (A0A022QLS7), MIMGU_mgv1a000005mg (A0A022QLW5), MIMGU_mgv1a005124mg (A0A022QNV4), MIMGU_mgv1a007556mg (A0A022QPA4), MIMGU_mgv1a008402mg (A0A022QPR1), MIMGU_mgv1a007216mg (A0A022QPV8), MIMGU_mgv1a023690mg (A0A022QQ30), MIMGU_mgv1a020855mg (A0A022QQB1), MIMGU_mgv1a026315mg (A0A022QSF7), MIMGU_mgv1a003178mg (A0A022QT31), MIMGU_mgv1a002663mg (A0A022QU59), MIMGU_mgv1a001191mg (A0A022QW62), MIMGU_mgv1a003084mg (A0A022QWW7), MIMGU_mgv1a001156mg (A0A022QX44), MIMGU_mgv1a020137mg (A0A022QXM2), MIMGU_mgv1a015178mg (A0A022QYP9), MIMGU_mgv1a008480mg (A0A022QZZ5), MIMGU_mgv1a010300mg (A0A022R0B9), MIMGU_mgv1a025157mg (A0A022R0E6), MIMGU_mgv1a000874mg (A0A022R2B0), MIMGU_mgv1a024893mg (A0A022R2Y5), MIMGU_mgv1a003106mg (A0A022R3F2), MIMGU_mgv11b019765mg (A0A022R5T9), MIMGU_mgv1a021666mg (A0A022R610), MIMGU_mgv1a019765mg (A0A022R6T4), MIMGU_mgv1a020138mg (A0A022R6V0), MIMGU_mgv1a0082341mg (A0A022R7D5), MIMGU_mgv1a023583mg (A0A022R7E2), MIMGU_mgv1a025035mg (A0A022R7Q3), MIMGU_mgv1a002789mg (A0A022R7W3), MIMGU_mgv1a003689mg (A0A022R860), MIMGU_mgv1a002554mg (A0A022R8B7), MIMGU_mgv1a001458mg (A0A022R8I9), MIMGU_mgv1a027008mg (A0A022R8V9), MIMGU_mgv1a005318mg (A0A022R8Z7), MIMGU_mgv1a002804mg (A0A022RA08), MIMGU_mgv1a019219mg (A0A022RA11), MIMGU_mgv1a003487mg (A0A022RA73), MIMGU_mgv1a005413mg (A0A022RAA3), MIMGU_mgv1a025656mg (A0A022RAT4), MIMGU_mgv1a020681mg (A0A022RAZ4), MIMGU_mgv1a025998mg (A0A022RBT7), MIMGU_mgv1a019070mg (A0A022RC86), MIMGU_mgv1a015442mg (A0A022RCA8), MIMGU_mgv1a003201mg (A0A022RCG4), MIMGU_mgv11b021683mg (A0A022RCK7), MIMGU_mgv1a019768mg (A0A022RCK9), MIMGU_mgv1a021884mg (A0A022RCL0), MIMGU_mgv1a002670mg (A0A022RCR4), MIMGU_mgv1a003208mg (A0A022RCV2), MIMGU_mgv1a021464mg (A0A022RCX0), MIMGU_mgv1a010573mg (A0A022RD45), MIMGU_mgv1a017950mg (A0A022RDG7), MIMGU_mgv1a019080mg (A0A022RDH9), MIMGU_mgv1a024618mg (A0A022RE08), MIMGU_mgv1a021867mg (A0A022RE81), MIMGU_mgv1a025847mg (A0A022REB1), MIMGU_mgv1a020321mg (A0A022REB4), MIMGU_mgv1a020280mg (A0A022REC4), MIMGU_mgv1a002983mg (A0A022REJ1), MIMGU_mgv1a020011mg (A0A022REP3), MIMGU_mgv1a0000982mg (A0A022REV6), MIMGU_mgv1a010358mg (A0A022RF95), MIMGU_mgv1a002858mg (A0A022RFA3), MIMGU_mgv1a002358mg (A0A022RFG1), MIMGU_mgv1a005092mg (A0A022RFW5), MIMGU_mgv1a020824mg (A0A022RFX5), MIMGU_mgv1a003833mg (A0A022RG92), MIMGU_mgv1a015408mg (A0A022RGF9), MIMGU_mgv1a003549mg (A0A022RGI7), MIMGU_mgv1a022716mg (A0A022RGR1), MIMGU_mgv1a019741mg (A0A022RGT0), MIMGU_mgv1a017930mg (A0A022RGU7), MIMGU_mgv1a003527mg (A0A022RGV8), MIMGU_mgv1a001034mg (A0A022RGW1), MIMGU_mgv1a003228mg (A0A022RHQ8), MIMGU_mgv1a002720mg (A0A022RI48), MIMGU_mgv1a009757mg (A0A022RII0), MIMGU_mgv1a023714mg (A0A022RIN9), MIMGU_mgv1a015244mg (A0A022RIQ7), MIMGU_mgv1a025292mg (A0A022RIR0), MIMGU_mgv1a010793mg (A0A022RJ20), MIMGU_mgv1a023902mg (A0A022RJ32), MIMGU_mgv1a025155mg (A0A022RJC0), MIMGU_mgv1a023880mg (A0A022RJU3), MIMGU_mgv1a010651mg (A0A022RK12), MIMGU_mgv1a003057mg (A0A022RK97), MIMGU_mgv1a025042mg (A0A022RKK7), MIMGU_mgv1a026985mg (A0A022RKL0), MIMGU_mgv1a005912mg (A0A022RKW2), MIMGU_mgv1a021503mg (A0A022RLP6), MIMGU_mgv1a020483mg (A0A022RM47), MIMGU_mgv1a002655mg (A0A022RM80), MIMGU_mgv1a001510mg (A0A022RM90), MIMGU_mgv11b0171931mg (A0A022RMX9), MIMGU_mgv1a003049mg (A0A022RND4), MIMGU_mgv1a023071mg (A0A022RNL7), MIMGU_mgv1a010794mg (A0A022RNU5), MIMGU_mgv1a011587mg (A0A022RNY1), MIMGU_mgv1a007730mg (A0A022RP42), MIMGU_mgv1a022417mg (A0A022RPJ3), MIMGU_mgv1a002394mg (A0A022RPS7), MIMGU_mgv1a003173mg (A0A022RPX4), MIMGU_mgv11b020149mg (A0A022RPZ3), MIMGU_mgv1a000559mg (A0A022RQB5), MIMGU_mgv1a019707mg (A0A022RR56), MIMGU_mgv1a018563mg (A0A022RR93), MIMGU_mgv1a002350mg (A0A022RRD4), MIMGU_mgv1a000143mg (A0A022RSH7), MIMGU_mgv1a005001mg (A0A022RSI1), MIMGU_mgv1a021247mg (A0A022RSQ0), MIMGU_mgv1a024231mg (A0A022RT00), MIMGU_mgv1a009624mg (A0A022RTM1), MIMGU_mgv1a017760mg (A0A022RTP1), MIMGU_mgv1a004422mg (A0A022RUT0), MIMGU_mgv1a017986mg (A0A022RUU2), MIMGU_mgv1a010565mg (A0A022RVJ7), MIMGU_mgv1a002121mg (A0A022RWG3), MIMGU_mgv1a027075mg (A0A022RWQ6), MIMGU_mgv1a002439mg (A0A022RX56), MIMGU_mgv1a019559mg (A0A022RXC3), MIMGU_mgv1a008578mg (A0A022RXJ4), MIMGU_mgv1a006344mg (A0A022RXK1), MIMGU_mgv1a000649mg (A0A022RYW6), MIMGU_mgv1a006225mg (A0A022RZD7), MIMGU_mgv1a004367mg (A0A022RZH5), MIMGU_mgv1a000110mg (A0A022RZP9), MIMGU_mgv1a008310mg (A0A022S047), MIMGU_mgv1a000903mg (A0A022S055), MIMGU_mgv1a023632mg (A0A022S0S0), MIMGU_mgv1a003257mg (A0A022S1S1), MIMGU_mgv1a019255mg (A0A022S241), MIMGU_mgv1a006293mg (A0A022S2R3), MIMGU_mgv1a009783mg (A0A022S350), MIMGU_mgv1a002302mg (A0A022S3G9)
